A KEGG organism pathway
Organism: Citrobacter pasteurii (Prokaryotes > Bacteria > Enterobacteria > Citrobacter)
Projected from a reference pathway through KEGG orthologs, so not all of it need apply to this organism.

## Reactions
  L-Tyrosine <=> 3-(4-Hydroxyphenyl)pyruvate. L-Tyrosine + 2-Oxoglutarate <=> 3-(4-Hydroxyphenyl)pyruvate + L-Glutamate (R00734, EC 2.6.1.1, 2.6.1.57, 2.6.1.9). Catalysed by aspartate aminotransferase: CUC49_04375; histidinol-phosphate aminotransferase: CUC49_05250; aromatic-amino-acid transaminase: CUC49_20990.
  L-Tyrosine <=> Phenol. L-Tyrosine + H2O <=> Phenol + Pyruvate + Ammonia (R00728, EC 4.1.99.2). Catalysed by tyrosine phenol-lyase: CUC49_22445.
  Succinate semialdehyde => Succinate. Succinate semialdehyde + NAD+ + H2O <=> Succinate + NADH + H+ (R00713, EC 1.2.1.16). Catalysed by succinate-semialdehyde dehydrogenase / glutarate-semialdehyde dehydrogenase: gabD (CUC49_09465), CUC49_13730.
  Succinate semialdehyde => Succinate. Succinate semialdehyde + NADP+ + H2O <=> Succinate + NADPH + H+ (R00714, EC 1.2.1.16, 1.2.1.79). Catalysed by succinate-semialdehyde dehydrogenase / glutarate-semialdehyde dehydrogenase: gabD, CUC49_13730.
  (R)-3-(4-Hydroxyphenyl)lactate <=> 3-(4-Hydroxyphenyl)pyruvate. (R)-3-(4-Hydroxyphenyl)lactate + NAD+ <=> 3-(4-Hydroxyphenyl)pyruvate + NADH + H+ (R03337, EC 1.1.1.237). Catalysed by hydroxycarboxylate dehydrogenase B: CUC49_03815.
  (R)-3-(4-Hydroxyphenyl)lactate <=> 3-(4-Hydroxyphenyl)pyruvate. (R)-3-(4-Hydroxyphenyl)lactate + NADP+ <=> 3-(4-Hydroxyphenyl)pyruvate + NADPH + H+ (R03339, EC 1.1.1.237). Catalysed by hydroxycarboxylate dehydrogenase B: CUC49_03815.
  3,4-Dihydroxyphenylethyleneglycol <=> 3,4-Dihydroxymandelaldehyde. 3,4-Dihydroxyphenylethyleneglycol + NAD+ <=> 3,4-Dihydroxymandelaldehyde + NADH + H+ (R04880, EC 1.1.1.1). Catalysed by S-(hydroxymethyl)glutathione dehydrogenase / alcohol dehydrogenase: CUC49_08380; acetaldehyde dehydrogenase / alcohol dehydrogenase: CUC49_09025; alcohol dehydrogenase: CUC49_18515, fucO (CUC49_20090).

Name of this pathway: Tyrosine metabolism - Citrobacter pasteurii
KEGG pathway cpar00350
Class: Metabolism > Amino acid metabolism
